# Selenocompound metabolism - Eubacterium siraeum V10Sc8a
KEGG pathway esr00450
Organism: Eubacterium siraeum V10Sc8a (Prokaryotes > Bacteria > Clostridia > unclassified Oscillospiraceae)
Projected from a reference pathway through KEGG orthologs, so not all of it need apply to this organism.
Class: Metabolism > Metabolism of other amino acids

[Reactions]
  L-Selenomethionine => Selenomethionyl-tRNA(Met). ATP + L-Selenomethionine + tRNA(Met) <=> AMP + Diphosphate + Selenomethionyl-tRNA(Met) (R04773, EC 6.1.1.10). Catalysed by methionyl-tRNA synthetase: ES1_09370.
  Selenite => Hydrogen selenide. Hydrogen selenide + 3 NADP+ + 3 H2O <=> Selenite + 3 NADPH + 5 H+ (R03596, EC 1.8.1.9). Catalysed by thioredoxin reductase (NADPH): ES1_24340.
  Methylselenic acid => Methaneselenol. 2 NADPH + 2 H+ + Methylselenic acid <=> 2 NADP+ + 2 H2O + Methaneselenol (R09372, EC 1.8.1.9). Catalysed by thioredoxin reductase (NADPH): ES1_24340.
